Organism: Aegilops tauschii
Source: MapMan bin assignment (PLAZA 5.0)

Catalytic subunit REV3 (1):
AET2Gv20233300

Processivity subunit REV7 (1):
AET7Gv20648600

MapMan bin: DNA damage response > DNA repair polymerase activities > DNA polymerase zeta heterodimer
Identifier: 14.2.6
Parent bin: DNA damage response > DNA repair polymerase activities
Child terms with annotated genes: DNA damage response > DNA repair polymerase activities > DNA polymerase zeta heterodimer > catalytic subunit REV3 (1); DNA damage response > DNA repair polymerase activities > DNA polymerase zeta heterodimer > processivity subunit REV7 (1)
